A KEGG organism pathway
Organism: Trichechus manatus latirostris (Florida manatee) (Eukaryotes > Animals > Mammals > other Eutheria)
Derived from the reference map by orthology, which does not show that the pathway is active here.

## Genes
MCM5 (101351319): DNA replication licensing factor MCM5 [K02209; EC 5.6.2.3]
MCM7 (101361129): DNA replication licensing factor MCM7 [K02210; EC 5.6.2.3]
MCM4 (101346478): DNA replication licensing factor MCM4 [K02212; EC 5.6.2.3]
POLA1 (101358335): DNA polymerase alpha subunit A [K02320; EC 2.7.7.7]
POLA2 (101341257): DNA polymerase alpha subunit B [K02321]
POLE (101346520): DNA polymerase epsilon subunit 1 [K02324; EC 2.7.7.7]
POLE2 (101345943): DNA polymerase epsilon subunit 2 [K02325; EC 2.7.7.7]
POLE3 (101358563): DNA polymerase epsilon subunit 3 [K02326; EC 2.7.7.7]
POLD1 (101340916): DNA polymerase delta subunit 1 [K02327; EC 2.7.7.7]
POLD2 (101346337): DNA polymerase delta subunit 2 [K02328]
MCM2 (101352159): DNA replication licensing factor MCM2 [K02540; EC 5.6.2.3]
MCM3 (101358708): DNA replication licensing factor MCM3 [K02541; EC 5.6.2.3]
MCM6 (101348425): DNA replication licensing factor MCM6 [K02542; EC 5.6.2.3]
PRIM1 (101346147): DNA primase small subunit [K02684; EC 2.7.7.102]
PRIM2 (101354543): DNA primase large subunit [K02685]
SSBP1 (101345050): single-strand DNA-binding protein [K03111]
RNASEH1 (101361250): ribonuclease HI [K03469; EC 3.1.26.4]
111819980: ribonuclease HI [K03469; EC 3.1.26.4]
POLD3 (101358601): DNA polymerase delta subunit 3 [K03504]
POLD4 (101345566): DNA polymerase delta subunit 4 [K03505]
POLE4 (101342043): DNA polymerase epsilon subunit 4 [K03506; EC 2.7.7.7]
FEN1 (101347527): flap endonuclease-1 [K04799; EC 3.1.-.-]
PCNA (101349720): proliferating cell nuclear antigen [K04802]
RPA1 (101348346): replication protein A 70 kDa DNA-binding subunit isoform X1 [K07466]
RPA2 (101359549): replication factor A2 [K10739]
RPA3 (101357077): replication factor A3 [K10740]
RPA4 (101361689): replication factor A4 [K10741]
101340760: DNA replication ATP-dependent helicase/nuclease Dna2 [K10742; EC 5.6.2.3, 3.1.-.-]
RNASEH2A (101355753): ribonuclease H2 subunit A [K10743; EC 3.1.26.4]
RNASEH2B (101347502): ribonuclease H2 subunit B [K10744]
RNASEH2C (101361456): ribonuclease H2 subunit C [K10745]
LIG1 (101344141): DNA ligase 1 [K10747; EC 6.5.1.1, 6.5.1.6, 6.5.1.7]
RFC1 (101361544): replication factor C subunit 1 [K10754]
RFC5 (101341487): replication factor C subunit 5 [K10756]

Name of this pathway: DNA replication - Trichechus manatus latirostris (Florida manatee)
KEGG pathway tmu03030
Class: Genetic Information Processing > Replication and repair

A complex network of interacting proteins and enzymes is required for DNA replication. Generally, DNA replication follows a multistep enzymatic pathway. At the DNA replication fork, a DNA helicase (DnaB or MCM complex) precedes the DNA synthetic machinery and unwinds the duplex parental DNA in cooperation with the SSB or RPA. On the leading strand, replication occurs continuously in a 5 to 3 direction, whereas on the lagging strand, DNA replication occurs discontinuously by synthesis and joining of short Okazaki fragments. In prokaryotes, the leading strand replication apparatus consists of a DNA polymerase (pol III core), a sliding clamp (beta), and a clamp loader (gamma delta complex). The DNA primase (DnaG) is needed to form RNA primers. Normally, during replication of the lagging-strand DNA template, an RNA primer is removed either by an RNase H or by the 5 to 3 exonuclease activity of DNA pol I, and the DNA ligase joins the Okazaki fragments. In eukaryotes, three DNA polymerases (alpha, delta, and epsilon) have been identified. DNA primase forms a permanent complex with DNA polymerase alpha. PCNA and RFC function as a clamp and a clamp loader. FEN 1 and RNase H1 remove the RNA from the Okazaki fragments and DNA ligase I joins the DNA.
